Organism: Setaria italica
Source: MapMan bin assignment (PLAZA 5.0)

Regulator (2):
Seita.2G290000, Seita.6G075500

MapMan bin: Cell cycle organisation > mitosis and meiosis > meiotic recombination > meiotic exit
Identifier: 13.3.5.6
Parent bin: Cell cycle organisation > mitosis and meiosis > meiotic recombination
Child terms with annotated genes: Cell cycle organisation > mitosis and meiosis > meiotic recombination > meiotic exit > meiotic exit regulator (MS5/TDM1) (2)
